Lelliottia_amnigena_S47_bc47__testmultiplegenomes_RAST_fbamodel_SEED_model (TheMEMOLab/SalmonMicrobialGenomeAtlas_SMGA): Folate biosynthesis
Organism: Lelliottia amnigena
15 reactions and 15 genes.
The model file names no subsystems; reactions are grouped by the subsystem or pathway that their identifiers have in BiGG, VMH, KEGG or MetaCyc, so a group may be only a fragment of its pathway.

1. 5 6 7 8 tetrahydrobiopterin NAD plus oxidoreductase, EC 1.5.1.34, 1.6.99.7
   NADH + H+ + Dihydrobiopterin <=> NAD + Tetrahydrobiopterin  (cytosol_0)
   Genes: Lelliottia_amnigena_S47_bc47__testmultiplegenomes.RAST.CDS.2682

2. 5 6 7 8 tetrahydrobiopterin NADP plus oxidoreductase, EC 1.5.1.34
   NADPH + H+ + Dihydrobiopterin <=> NADP + Tetrahydrobiopterin  (cytosol_0)
   Genes: Lelliottia_amnigena_S47_bc47__testmultiplegenomes.RAST.CDS.2682

3. chorismate:L-glutamine aminotransferase, EC 2.6.1.85
   L-Glutamine + Chorismate <=> L-Glutamate + ADC  (cytosol_0)
   Genes: Lelliottia_amnigena_S47_bc47__testmultiplegenomes.RAST.CDS.4341 or (Lelliottia_amnigena_S47_bc47__testmultiplegenomes.RAST.CDS.899 or Lelliottia_amnigena_S47_bc47__testmultiplegenomes.RAST.CDS.898)

4. 7,8-dihydropteroate:L-glutamate ligase (ADP-forming), EC 6.3.2.12, 6.3.2.17
   ATP + L-Glutamate + Dihydropteroate => ADP + Phosphate + H+ + Dihydrofolate  (cytosol_0)
   Genes: (Lelliottia_amnigena_S47_bc47__testmultiplegenomes.RAST.CDS.283 or Lelliottia_amnigena_S47_bc47__testmultiplegenomes.RAST.CDS.282) and (Lelliottia_amnigena_S47_bc47__testmultiplegenomes.RAST.CDS.283 or Lelliottia_amnigena_S47_bc47__testmultiplegenomes.RAST.CDS.282)

5. 4-amino-4-deoxychorismate pyruvate-lyase, EC 4.1.3.38
   ADC => Pyruvate + H+ + ABEE  (cytosol_0)
   Genes: Lelliottia_amnigena_S47_bc47__testmultiplegenomes.RAST.CDS.2070

6. 2 amino 4 hydroxy 6 hydroxymethyl 7 8 dihydropteridine diphosphate 4 aminobenzoate 2 amino 4 hydroxydihydropteridine 6 methenyltransferase, EC 2.5.1.15
   ABEE + 2-Amino-4-hydroxy-6-hydroxymethyl-7-8-dihydropteridinediphosphate => PPi + H+ + Dihydropteroate  (cytosol_0)
   Genes: Lelliottia_amnigena_S47_bc47__testmultiplegenomes.RAST.CDS.4539 or Lelliottia_amnigena_S47_bc47__testmultiplegenomes.RAST.CDS.3051

7. 2 amino 4 hydroxy 6 hydroxymethyl 7 8 dihydropteridine 4 aminobenzoate 2 amino 4 hydroxydihydropteridine 6 methenyltransferase, EC 2.5.1.15
   ABEE + 6-hydroxymethyl dihydropterin <=> H2O + Dihydropteroate  (cytosol_0)
   Genes: Lelliottia_amnigena_S47_bc47__testmultiplegenomes.RAST.CDS.4539 or Lelliottia_amnigena_S47_bc47__testmultiplegenomes.RAST.CDS.3051

8. GTP 8 9 hydrolase, EC 3.5.4.16
   H2O + GTP => Formamidopyrimidine nucleoside triphosphate  (cytosol_0)
   Genes: Lelliottia_amnigena_S47_bc47__testmultiplegenomes.RAST.CDS.418

9. formamidopyrimidine nucleoside triphosphate amidohydrolase, EC 3.5.4.16
   H2O + Formamidopyrimidine nucleoside triphosphate <=> Formate + H+ + 2,5-Diaminopyrimidine nucleoside triphosphate  (cytosol_0)
   Genes: Lelliottia_amnigena_S47_bc47__testmultiplegenomes.RAST.CDS.418

10. 2 5 Diaminopyrimidine nucleoside triphosphate mutase, EC 3.5.4.16
   2,5-Diaminopyrimidine nucleoside triphosphate <=> 2,5-Diamino-6-(5'-triphosphoryl-3',4'-trihydroxy-2'-oxopentyl)- amino-4-oxopyrimidine  (cytosol_0)
   Genes: Lelliottia_amnigena_S47_bc47__testmultiplegenomes.RAST.CDS.418

11. 2 Amino 4 hydroxy 6 erythro 1 2 3 trihydroxypropyl dihydropteridine triphosphate hydrolase, EC 3.5.4.16
   2,5-Diamino-6-(5'-triphosphoryl-3',4'-trihydroxy-2'-oxopentyl)- amino-4-oxopyrimidine => H2O + 7,8-Dihydroneopterin 3'-triphosphate  (cytosol_0)
   Genes: Lelliottia_amnigena_S47_bc47__testmultiplegenomes.RAST.CDS.2503 or Lelliottia_amnigena_S47_bc47__testmultiplegenomes.RAST.CDS.418

12. Dihydroneopterin triphosphate pyrophosphatase, EC 3.6.1.-, 3.6.1.67
   H2O + 7,8-Dihydroneopterin 3'-triphosphate => PPi + 2 H+ + Dihydroneopterin phosphate  (cytosol_0)
   Genes: Lelliottia_amnigena_S47_bc47__testmultiplegenomes.RAST.CDS.832

13. 2 Amino 4 hydroxy 6 erythro 1 2 3 trihydroxypropyl dihydropteridine triphosphate phosphohydrolase alkaline optimum, EC 3.1.3.1
   3 H2O + 7,8-Dihydroneopterin 3'-triphosphate => 3 Phosphate + 3 H+ + Dihydroneopterin  (cytosol_0)
   Genes: Lelliottia_amnigena_S47_bc47__testmultiplegenomes.RAST.CDS.2904 or Lelliottia_amnigena_S47_bc47__testmultiplegenomes.RAST.CDS.2903

14. 2 amino 4 hydroxy 6 D erythro 1 2 3 trihydroxypropyl 7 8 dihydropteridine glycolaldehyde lyase, EC 4.1.2.25
   Dihydroneopterin <=> Glycolaldehyde + 6-hydroxymethyl dihydropterin  (cytosol_0)
   Genes: Lelliottia_amnigena_S47_bc47__testmultiplegenomes.RAST.CDS.4672

15. ATP 2 amino 4 hydroxy 6 hydroxymethyl 7 8 dihydropteridine 6 pyrophosphotransferase, EC 2.7.6.3
   ATP + 6-hydroxymethyl dihydropterin => AMP + H+ + 2-Amino-4-hydroxy-6-hydroxymethyl-7-8-dihydropteridinediphosphate  (cytosol_0)
   Genes: Lelliottia_amnigena_S47_bc47__testmultiplegenomes.RAST.CDS.3051

Genes: Lelliottia_amnigena_S47_bc47__testmultiplegenomes.RAST.CDS.4539, Lelliottia_amnigena_S47_bc47__testmultiplegenomes.RAST.CDS.3051, Lelliottia_amnigena_S47_bc47__testmultiplegenomes.RAST.CDS.4672, Lelliottia_amnigena_S47_bc47__testmultiplegenomes.RAST.CDS.832, Lelliottia_amnigena_S47_bc47__testmultiplegenomes.RAST.CDS.2503, Lelliottia_amnigena_S47_bc47__testmultiplegenomes.RAST.CDS.418, Lelliottia_amnigena_S47_bc47__testmultiplegenomes.RAST.CDS.2904, Lelliottia_amnigena_S47_bc47__testmultiplegenomes.RAST.CDS.2903, Lelliottia_amnigena_S47_bc47__testmultiplegenomes.RAST.CDS.2682, Lelliottia_amnigena_S47_bc47__testmultiplegenomes.RAST.CDS.2070, Lelliottia_amnigena_S47_bc47__testmultiplegenomes.RAST.CDS.4341, Lelliottia_amnigena_S47_bc47__testmultiplegenomes.RAST.CDS.899, Lelliottia_amnigena_S47_bc47__testmultiplegenomes.RAST.CDS.898, Lelliottia_amnigena_S47_bc47__testmultiplegenomes.RAST.CDS.283, Lelliottia_amnigena_S47_bc47__testmultiplegenomes.RAST.CDS.282